Pathway: Glycolysis / Gluconeogenesis - Bordetella pertussis 137
KEGG pathway bpeu00010
Organism: Bordetella pertussis 137 (Prokaryotes > Bacteria > Betaproteobacteria > Bordetella)
Genes are placed on KEGG's reference pathway by orthology. The organism may not use every step.
Class: Metabolism > Carbohydrate metabolism

Glycolysis is the process of converting glucose into pyruvate and generating small amounts of ATP (energy) and NADH (reducing power). It is a central pathway that produces important precursor metabolites: six-carbon compounds of glucose-6P and fructose-6P and three-carbon compounds of glycerone-P, glyceraldehyde-3P, glycerate-3P, phosphoenolpyruvate, and pyruvate. Acetyl-CoA, another important precursor metabolite, is produced by oxidative decarboxylation of pyruvate. When the enzyme genes of this pathway are examined in completely sequenced genomes, the reaction steps of three-carbon compounds from glycerone-P to pyruvate form a conserved core module, which is found in almost all organisms and which sometimes contains operon structures in bacterial genomes. Gluconeogenesis is a synthesis pathway of glucose from noncarbohydrate precursors. It is essentially a reversal of glycolysis with minor variations of alternative paths.

Glycolysis, core module involving three-carbon compounds (module M00002, complete in this genome)
1) Glycerone phosphate <=> D-Glyceraldehyde 3-phosphate. D-Glyceraldehyde 3-phosphate <=> Glycerone phosphate (R01015, EC 5.3.1.1). Catalysed by triosephosphate isomerase (TIM): tpiA (Q425_7370).
2) D-Glyceraldehyde 3-phosphate <=> 3-Phospho-D-glyceroyl phosphate. D-Glyceraldehyde 3-phosphate + Orthophosphate + NAD+ <=> 3-Phospho-D-glyceroyl phosphate + NADH + H+ (R01061, EC 1.2.1.12). Catalysed by glyceraldehyde 3-phosphate dehydrogenase (phosphorylating): gap (Q425_9370).
3) 3-Phospho-D-glyceroyl phosphate <=> 3-Phospho-D-glycerate. ATP + 3-Phospho-D-glycerate <=> ADP + 3-Phospho-D-glyceroyl phosphate (R01512, EC 2.7.2.3). Catalysed by phosphoglycerate kinase: pgk (Q425_9380).
4) 3-Phospho-D-glycerate <=> 2-Phospho-D-glycerate. 2-Phospho-D-glycerate <=> 3-Phospho-D-glycerate (R01518, EC 5.4.2.11). Catalysed by 2,3-bisphosphoglycerate-dependent phosphoglycerate mutase: gpmA (Q425_35450); 2,3-bisphosphoglycerate-dependent phosphoglycerate mutase: gpmB (Q425_13220).
5) 2-Phospho-D-glycerate <=> Phosphoenolpyruvate. 2-Phospho-D-glycerate <=> Phosphoenolpyruvate + H2O (R00658, EC 4.2.1.11). Catalysed by enolase 1/2/3: eno (Q425_22440).
6) Phosphoenolpyruvate => Pyruvate. ATP + Pyruvate <=> ADP + Phosphoenolpyruvate (R00200, EC 2.7.1.40). Catalysed by pyruvate kinase: pykA (Q425_32960).

Pyruvate oxidation, pyruvate => acetyl-CoA (module M00307, complete in this genome)
1) Pyruvate + Thiamin diphosphate => 2-(alpha-Hydroxyethyl)thiamine diphosphate. Pyruvate + Thiamin diphosphate <=> 2-(alpha-Hydroxyethyl)thiamine diphosphate + CO2 (R00014, EC 1.2.4.1). Catalysed by pyruvate dehydrogenase E1 component: aceE (Q425_10520), aceE (Q425_9290).
2) 2-(alpha-Hydroxyethyl)thiamine diphosphate + Enzyme N6-(lipoyl)lysine <=> [Dihydrolipoyllysine-residue acetyltransferase] S-acetyldihydrolipoyllysine + Thiamin diphosphate (R03270, EC 1.2.4.1). Catalysed by pyruvate dehydrogenase E1 component: aceE.
3) [Dihydrolipoyllysine-residue acetyltransferase] S-acetyldihydrolipoyllysine <=> Acetyl-CoA + Enzyme N6-(dihydrolipoyl)lysine. Acetyl-CoA + Enzyme N6-(dihydrolipoyl)lysine <=> CoA + [Dihydrolipoyllysine-residue acetyltransferase] S-acetyldihydrolipoyllysine (R02569, EC 2.3.1.12). Catalysed by pyruvate dehydrogenase E2 component (dihydrolipoyllysine-residue acetyltransferase): aceF (Q425_9300).
* Alternative to steps 1-3: Pyruvate => Acetyl-CoA. Pyruvate + CoA + NAD+ <=> Acetyl-CoA + CO2 + NADH + H+ (R00209, EC 1.2.1.104). Catalysed by pyruvate dehydrogenase E1 component: aceE; dihydrolipoyl dehydrogenase: odhL (Q425_10570), Q425_19060, lpdA (Q425_3630), lpdA (Q425_9310); pyruvate dehydrogenase E2 component (dihydrolipoyllysine-residue acetyltransferase): aceF.
4) Enzyme N6-(dihydrolipoyl)lysine <=> Enzyme N6-(lipoyl)lysine. Enzyme N6-(dihydrolipoyl)lysine + NAD+ <=> Enzyme N6-(lipoyl)lysine + NADH + H+ (R07618, EC 1.8.1.4). Catalysed by dihydrolipoyl dehydrogenase: odhL, Q425_19060, lpdA.

Glycolysis (Embden-Meyerhof pathway), glucose => pyruvate (module M00001, partly present)
1) alpha-D-Glucose => alpha-D-Glucose 6-phosphate. Reaction R01786 or R02189 or R09085. No gene is listed for this step.
2) alpha-D-Glucose 6-phosphate <=> D-Fructose 6-phosphate (R13199, EC 5.3.1.9). Catalysed by glucose-6-phosphate isomerase: pgi (Q425_15270), pgi (Q425_31200).
3) D-Fructose 6-phosphate => D-Fructose 1,6-bisphosphate. Reaction R00756 or R05805. No gene is listed for this step.
4) D-Fructose 1,6-bisphosphate <=> Glycerone phosphate + D-Glyceraldehyde 3-phosphate (R01068, EC 4.1.2.13). Catalysed by fructose-bisphosphate aldolase, class II: fba (Q425_13860).
5) Glycerone phosphate <=> D-Glyceraldehyde 3-phosphate. Reaction R01015 (tpiA), as in step 1 of module M00002.
6) D-Glyceraldehyde 3-phosphate <=> 3-Phospho-D-glyceroyl phosphate. Reaction R01061 (gap), as in step 2 of module M00002.
7) 3-Phospho-D-glyceroyl phosphate <=> 3-Phospho-D-glycerate. Reaction R01512 (pgk), as in step 3 of module M00002.
8) 3-Phospho-D-glycerate <=> 2-Phospho-D-glycerate. Reaction R01518 (gpmA, gpmB), as in step 4 of module M00002.
9) 2-Phospho-D-glycerate <=> Phosphoenolpyruvate. Reaction R00658 (eno), as in step 5 of module M00002.
10) Phosphoenolpyruvate => Pyruvate. Reaction R00200 (pykA), as in step 6 of module M00002.

Further reactions
* D-Fructose 1,6-bisphosphate => D-Fructose 6-phosphate. D-Fructose 1,6-bisphosphate + H2O <=> D-Fructose 6-phosphate + Orthophosphate (R00762, EC 3.1.3.11). Catalysed by fructose-1,6-bisphosphatase I: fbp (Q425_8030).
* alpha-D-Glucose 6-phosphate <=> beta-D-Glucose 6-phosphate (R02739, EC 5.3.1.9). Catalysed by glucose-6-phosphate isomerase: pgi.
* alpha-D-Glucose 6-phosphate <=> beta-D-Fructose 6-phosphate (R02740, EC 5.3.1.9). Catalysed by glucose-6-phosphate isomerase: pgi.
* Pyruvate <=> Phosphoenolpyruvate. ATP + Pyruvate + H2O <=> AMP + Phosphoenolpyruvate + Orthophosphate (R00199, EC 2.7.9.2). Catalysed by pyruvate, water dikinase: ppsA (Q425_13020).
* Acetyl-CoA => Acetate. ATP + Acetate + CoA <=> ADP + Acetyl-CoA + Orthophosphate (R00229, EC 6.2.1.13). Catalysed by acetate---CoA ligase (ADP-forming): Q425_4170.
* Acetate => Acetyl-CoA. ATP + Acetate + CoA <=> AMP + Diphosphate + Acetyl-CoA (R00235, EC 6.2.1.1). Catalysed by acetyl-CoA synthetase: Q425_22210, Q425_22530.
* Acetaldehyde <=> Acetate. Acetaldehyde + NAD+ + H2O <=> Acetate + NADH + H+ (R00710, EC 1.2.1.3). Catalysed by aldehyde dehydrogenase (NAD+): Q425_38620.
* Acetaldehyde <=> Acetate. Acetaldehyde + NADP+ + H2O <=> Acetate + NADPH + H+ (R00711, EC 1.2.1.-). Catalysed by aldehyde dehydrogenase: acoD (Q425_28930).
* (S)-Lactate <=> Pyruvate. (S)-Lactate + NAD+ <=> Pyruvate + NADH + H+ (R00703, EC 1.1.1.27). Catalysed by L-lactate dehydrogenase: ldh (Q425_34570).
* Ethanol <=> Acetaldehyde. Ethanol + NAD+ <=> Acetaldehyde + NADH + H+ (R00754, EC 1.1.1.1). Catalysed by S-(hydroxymethyl)glutathione dehydrogenase / alcohol dehydrogenase: adhI (Q425_1420).
* D-Glucose 1-phosphate <=> alpha-D-Glucose 6-phosphate (R00959, EC 5.4.2.2). Catalysed by phosphomannomutase / phosphoglucomutase: pgm (Q425_15260), pgm (Q425_31190).

Compounds on the reference map, across all species
Pyruvate; Acetyl-CoA; D-Glucose; Acetate; Oxaloacetate; Thiamin diphosphate; Phosphoenolpyruvate; Acetaldehyde; D-Fructose 6-phosphate; D-Glucose 1-phosphate; Glycerone phosphate; D-Glyceraldehyde 3-phosphate; (S)-Lactate; 3-Phospho-D-glycerate; beta-D-Glucose; 3-Phospho-D-glyceroyl phosphate; alpha-D-Glucose; D-Fructose 1,6-bisphosphate; Ethanol; 2-Phospho-D-glycerate; alpha-D-Glucose 6-phosphate; 2,3-Bisphospho-D-glycerate; beta-D-Glucose 6-phosphate; Salicin; 2-(alpha-Hydroxyethyl)thiamine diphosphate; Arbutin; Arbutin 6-phosphate; Salicin 6-phosphate; Enzyme N6-(lipoyl)lysine; Enzyme N6-(dihydrolipoyl)lysine; [Dihydrolipoyllysine-residue acetyltransferase] S-acetyldihydrolipoyllysine

Modules complete in this genome
* Glycolysis, core module involving three-carbon compounds (M00002)
* Pyruvate oxidation, pyruvate => acetyl-CoA (M00307)

Related pathways
* Citrate cycle (TCA cycle); Pentose phosphate pathway; Starch and sucrose metabolism; Pyruvate metabolism; Propanoate metabolism; Carbon fixation by Calvin cycle
